IGHE
Organism: Canis lupus familiaris

Receptors in cell-cell communication lists:
FCER1A: listed by ConnectomeDB2025; inferred from the human pair; PMID 10917520